MapMan bin: Carbohydrate metabolism > starch metabolism > degradation > sugar translocation
Species: Populus trichocarpa
Database: MapMan bin assignment (PLAZA 5.0)
Identifier: 3.2.3.4
Parent bin: Carbohydrate metabolism > starch metabolism > degradation
Child terms with annotated genes: Carbohydrate metabolism > starch metabolism > degradation > sugar translocation > maltose transporter (MEX) (1); Carbohydrate metabolism > starch metabolism > degradation > sugar translocation > glucose transporter (GlcT) (2)

Carbohydrate metabolism > starch metabolism > degradation > sugar translocation > maltose transporter (MEX) (1):
LOC7465619

Carbohydrate metabolism > starch metabolism > degradation > sugar translocation > glucose transporter (GlcT) (2):
LOC18097611 LOC18099475
